Tyrosine metabolism in Akkermansia muciniphila YL44
Subsystem of AGORA2 Akkermansia muciniphila YL44, a genome-scale metabolic model of Akkermansia muciniphila YL44, version 2.01. It holds 5 reactions and 6 genes.

reaction | equation | compartment | EC | gene rule | PMID
5C2O3EDDC: 5 carboxy 2 oxohept 3 enedioate decarboxylation | 5-Carboxy-2-oxohept-3-enedioate + H+ -> 2-Hydroxyhepta-2-4-dienedioate + CO2 | cytosol | 4.1.1.68 | Akkermansia_muciniphila_YL44__.RAST.CDS.1669 | -
HHDDI: 2-hydroxyhepta-2,4-diene-1,7-dioate isomerase | 2-Hydroxyhepta-2-4-dienedioate <-> 2-Oxohept-3-ene-1,7-dioate | cytosol | 4.1.1.68 | Akkermansia_muciniphila_YL44__.RAST.CDS.1669 | -
PPND: prephenate dehydrogenase | NAD+ + Prephenate -> 3-(4-hydroxyphenyl)pyruvate + CO2 + NADH | cytosol | 1.3.1.12 | Akkermansia_muciniphila_YL44__.RAST.CDS.1978 | -
TYRTA: Tyrosine Transaminase | 2-Oxoglutarate + L-tyrosine <-> 3-(4-hydroxyphenyl)pyruvate + L-glutamate | cytosol | 2.6.1.1, 2.6.1.5, 2.6.1.57, 2.6.1.9 | (Akkermansia_muciniphila_YL44__.RAST.CDS.799 or Akkermansia_muciniphila_YL44__.RAST.CDS.1056 or Akkermansia_muciniphila_YL44__.RAST.CDS.1031) or (unknown gene and Akkermansia_muciniphila_YL44__.RAST.CDS.1497) | -
PPND2: PrephenateNADP+ oxidoreductase(decarboxylating) | NADP+ + Prephenate -> 3-(4-hydroxyphenyl)pyruvate + CO2 + NADPH | cytosol | 1.3.1.13 | Akkermansia_muciniphila_YL44__.RAST.CDS.1978 | -